A KEGG organism pathway
Organism: Proteiniphilum saccharofermentans (Prokaryotes > Bacteria > Bacteroidota > Proteiniphilum)
The steps and any description are KEGG's general ones. This genome's genes are matched to them by orthology.

Reactions:
- L-Glutamate => L-Glutamyl 5-phosphate. ATP + L-Glutamate <=> ADP + L-Glutamyl 5-phosphate (R00239, EC 2.7.2.11). Catalysed by glutamate 5-kinase: PSM36_2379.
- L-Glutamyl 5-phosphate => L-Glutamate 5-semialdehyde. L-Glutamate 5-semialdehyde + Orthophosphate + NADP+ <=> L-Glutamyl 5-phosphate + NADPH + H+ (R03313, EC 1.2.1.41). Catalysed by glutamate-5-semialdehyde dehydrogenase: proA (PSM36_2378).

Name of this pathway: Carbapenem biosynthesis - Proteiniphilum saccharofermentans
KEGG pathway psac00332
Class: Metabolism > Biosynthesis of other secondary metabolites

Carbapenems are broad-spectrum beta-lactam antibiotics, which are often considered as the antibiotics of last resort. A naturally occurring carbapenem, thienamycin, was first discovered in Streptomyces cattleya. This diagram shows how a simple carbapenem, carbapenem-3-carboxylate, is synthesized from malonyl-CoA and pyrroline-5-carboxylate. For structurally complex carbapenems, such as thienamycin, olivanic acid, epi-thienamycin and carbapenems of the OA-6129 group, uncertainty remains about the mechanism and timing for the inversion of the C-5 carbapenam bridgehead, the desaturation of the C-2/C-3 bond and the attachment of the C-2 and C-6 side chains.
